Organism: Roseimicrobium gellanilyticum. Proteins placed by automatic annotation (unreviewed entries).

Other members. Genes: DES53_1161 (A0A366H3K2), DES53_11461 (A0A366H5T5), DES53_104292 (A0A366HPM0)

Pathway: alginate biosynthesis (glycan biosynthesis) in Roseimicrobium gellanilyticum.
